A KEGG organism pathway
Organism: Thermotoga maritima MSB8 (Prokaryotes > Bacteria > Thermotogota > Thermotoga)
The steps and any description are KEGG's general ones. This genome's genes are matched to them by orthology.

[Reactions]
* L-Glutamate => L-Glutamyl 5-phosphate. ATP + L-Glutamate <=> ADP + L-Glutamyl 5-phosphate (R00239, EC 2.7.2.11). Catalysed by glutamate 5-kinase: Tmari_0292.
* L-Glutamyl 5-phosphate => L-Glutamate 5-semialdehyde. L-Glutamate 5-semialdehyde + Orthophosphate + NADP+ <=> L-Glutamyl 5-phosphate + NADPH + H+ (R03313, EC 1.2.1.41). Catalysed by glutamate-5-semialdehyde dehydrogenase: Tmari_0291.

This pathway is Carbapenem biosynthesis - Thermotoga maritima MSB8.
KEGG pathway tmm00332
Class: Metabolism > Biosynthesis of other secondary metabolites
